Reactions with no subsystem in Photorhabdus luminescens subsp. laumondii (strain TT01)
Subsystem of Path2Models BMID000000141690, a genome-scale metabolic model of Photorhabdus luminescens subsp. laumondii (strain TT01). It holds 25 reactions and 48 genes.

1. succinate:acceptor oxidoreductase, EC 1.3.99.1
   AH2 + fumarate(2-) <-> succinate(2-) + an oxidized electron acceptor  (intracellular)
   Genes: plu1426 or plu1427 or plu1428 or plu1429 or plu4124 or plu4125 or plu4126 or plu4127

2. R02508, EC 2.5.1.48
   H(+) + succinate(2-) + cystathionine <-> L-cysteine zwitterion + O-succinyl-L-homoserinate(1-)  (intracellular)
   Genes: plu4756

3. O3-acetyl-L-serine:thiosulfate 2-amino-2-carboxyethyltransferase (reducing, L-cysteine-forming), EC 2.5.1.47, 2.5.1.49, 4.2.99.8
   H(+) + thioredoxin + trioxidosulfanidosulfate(1-) + O-acetyl-L-serine zwitterion <-> thioredoxin disulfide + acetate + L-cysteine zwitterion + HSO(3)(-)  (intracellular)
   Genes: plu1391 or plu1395 or plu3861 or plu3517

4. citrate oxaloacetate-lyase (forming acetate from the pro-S carboxymethyl group of citrate), EC 4.1.3.6
   citrate <-> acetate + oxaloacetate  (intracellular)
   Genes: plu1425

5. methanol:hydrogen-peroxide oxidoreductase, EC 1.11.1.21, 1.11.1.6, 1.11.1.7
   2 H2O + formaldehyde <-> methanol + hydrogen peroxide  (intracellular)
   Genes: plu3068

6. R07462, EC 2.7.7.73
   C15814 <-> C15815  (intracellular)
   Genes: plu0484

7. R07465
   2-iminoacetate + C15815 + L-tyrosine zwitterion <-> 4-methyl-5-(2-phosphonatooxyethyl)thiazole(2-)  (intracellular)
   Genes: plu0482

8. R07464
   4-methyl-5-(2-phosphonatooxyethyl)thiazole(2-) <-> C15815 + 1-deoxy-D-xylulose 5-phosphate(2-) + L-tyrosine zwitterion  (intracellular)
   Genes: plu0482 or plu0481

9. Cystathionine L-homocysteine-lyase (deaminating), EC 4.4.1.8
   H2O + cystathionine <-> homocysteine zwitterion + NH4(+) + pyruvate  (intracellular)
   Genes: plu3731 or plu3942

10. 2-Acetolactate pyruvate-lyase (carboxylating), EC 2.2.1.6
   pyruvate + 2-Hydroxyethyl-ThPP <-> H(+) + 2-acetyllactate + Thiamine diphosphate  (intracellular)
   Genes: plu3665 or plu3666 or plu4684 or plu4685

11. pyruvate:NAD+ 2-oxidoreductase (CoA-acetylating), EC 1.2.1.-, 1.2.1.51, 1.2.4.1, 1.8.1.4, 2.3.1.12
   CoA + pyruvate + NAD(+) <-> NADH(2-) + CO(2) + acetyl-CoA(4-)  (intracellular)
   Genes: plu1613 or plu3621 or plu3622 or plu3623

12. Acetyl-CoA:carbon-dioxide ligase (ADP-forming), EC 6.4.1.2
   acetyl-CoA(4-) + Carboxybiotin-carboxyl-carrier protein <-> malonyl-CoA(5-) + Holo-[carboxylase]  (intracellular)
   Genes: plu0688 or plu3171 or plu4074 or plu4075 or plu4306

13. biotin-carboxyl-carrier-protein:carbon-dioxide ligase (ADP-forming), EC 6.3.4.14
   ATP + bicarbonate + Holo-[carboxylase] <-> Carboxybiotin-carboxyl-carrier protein + ADP + phosphate  (intracellular)
   Genes: plu4075 or plu4306 or plu0688 or plu3171 or plu4074

14. 3-methyl-2-oxobutanoate:[dihydrolipoyllysine-residue (2-methylpropanoyl)transferase] lipoyllysine 2-oxidoreductase (decarboxylating, acceptor-2-methylpropanoylating), EC 1.2.4.4
   H(+) + 3-methyl-2-oxobutanoate + Enzyme N6-(lipoyl)lysine <-> CO(2) + [Dihydrolipoyllysine-residue (2-methylpropanoyl)transferase] S-(2-methylpropanoyl)dihydrolipoyllysine  (intracellular)
   Genes: plu1883 or plu2795

15. (S)-3-Methyl-2-oxopentanoate:[dihydrolipoyllysine-residue (2-methylpropanoyl)transferase] lipoyllysine 2-oxidoreductase (decarboxylating, acceptor-2-methylpropanoylating), EC 1.2.4.4
   H(+) + (S)-3-methyl-2-oxovalerate + Enzyme N6-(lipoyl)lysine <-> CO(2) + [Dihydrolipoyllysine-residue (2-methylpropanoyl)transferase] S-(2-methylbutanoyl)dihydrolipoyllysine  (intracellular)
   Genes: plu1883 or plu2795

16. 4-methyl-2-oxopentanoate:[dihydrolipoyllysine-residue (2-methylpropanoyl)transferase] lipoyllysine 2-oxidoreductase (decarboxylating, acceptor-2-methylpropanoylating), EC 1.2.4.4
   H(+) + 4-methyl-2-oxopentanoate + Enzyme N6-(lipoyl)lysine <-> CO(2) + [Dihydrolipoyllysine-residue (2-methylpropanoyl)transferase] S-(3-methylbutanoyl)dihydrolipoyllysine  (intracellular)
   Genes: plu1883 or plu2795

17. 2-Oxoglutarate dehydrogenase complex, EC 1.2.1.52, 1.2.4.2, 1.8.1.4, 2.3.1.61
   CoA + 2-oxoglutarate + NAD(+) <-> NADH(2-) + CO(2) + succinyl-CoA(5-)  (intracellular)
   Genes: plu1430 or plu1431 or plu3621

18. 2-oxoglutarate:[dihydrolipoyllysine-residue succinyltransferase]-lipoyllysine 2-oxidoreductase (decarboxylating, acceptor-succinylating), EC 1.2.4.2
   2 H(+) + 2-oxoglutarate + Enzyme N6-(lipoyl)lysine <-> CO(2) + [Dihydrolipoyllysine-residue succinyltransferase] S-succinyldihydrolipoyllysine  (intracellular)
   Genes: plu1430 or plu1431 or plu3621

19. R09094
   H(+) + formate <-> CO(2) + H2  (intracellular)
   Genes: plu4888 or plu4889

20. RXN-13158.c, EC 1.1.1.85
   NAD(+) + (2R,3S)-3-isopropylmalate(2-) <-> NADH(2-) + CO(2) + 4-methyl-2-oxopentanoate  (intracellular)
   Genes: plu3674

21. 2-Propyn-1-al:NAD+ oxidoreductase, EC 1.2.1.3
   H2O + prop-2-ynal + NAD(+) <-> 2 H(+) + NADH(2-) + propynoate  (intracellular)
   Genes: plu0142

22. L-Histidinol:NAD+ oxidoreductase, EC 1.1.1.23
   3 H(+) + 2 NADH(2-) + L-histidine zwitterion <-> L-histidinol(1+) + H2O + 2 NAD(+)  (intracellular)
   Genes: plu1569

23. citrate hydroxymutase, EC 4.2.1.3
   isocitrate(3-) <-> citrate  (intracellular)
   Genes: plu2432 or plu3619

24. 3-isopropylmalate dehydratase, EC 4.2.1.33
   (2S)-2-isopropylmalate(2-) <-> (2R,3S)-3-isopropylmalate(2-)  (intracellular)
   Genes: plu1869 or plu3675 or plu1870 or plu3676

25. BIOMASS_REACTION
   glycine + L-tyrosine zwitterion + L-aspartate(1-) + L-lysinium(1+) + L-threonine zwitterion + L-isoleucine zwitterion + L-leucine zwitterion + L-valine zwitterion + L-argininium(1+) + L-asparagine zwitterion + glutamate(1-) + L-glutamine zwitterion + L-proline + L-histidine zwitterion + L-alanine zwitterion + L-serine + L-cysteine zwitterion + L-methionine zwitterion + L-phenylalanine + L-tryptophan zwitterion + AMP + GMP(3-) + CMP + UMP(2-) + dAMP + dGMP(2-) + dCMP(2-) + dTMP + glycogen + ATP -> ADP + phosphate + biomass  (biomass)